One subsystem of EMBL GEMs Pseudomonas azotifigens DSM 17556, a genome-scale metabolic model of Pseudomonas azotifigens DSM 17556: 7 reactions and 4 genes.
The model file names no subsystems; reactions are grouped by the subsystem or pathway that their identifiers have in BiGG, VMH, KEGG or MetaCyc, so a group may be only a fragment of its pathway.

- (R)-2,3-Dihydroxy-3-methylpentanoate → H2O + R 2 Oxo 3 methylpentanoate in the cytosol. Dihydroxy acid dehydratase  2 3 dihydroxy 3 methylpentanoate, encoded by WP_051231542.1.
- H2O + L-Isoleucine + NAD+ ⇌ H+ + NADH + Ammonium + R 2 Oxo 3 methylpentanoate in the cytosol. Isoleucine dehydrogenase (EC 1.4.1.20, 1.4.1.9), encoded by WP_028240239.1.
- L-Glutamate + 3-(Imidazol-4-yl)-2-oxopropyl phosphate → 2-Oxoglutarate + H+ + L-Histidinol phosphate in the cytosol. Histidinol phosphate transaminase (EC 2.6.1.9), encoded by WP_028241057.1.
- H2O + 4-Imidazolone-5-propanoate → N-Formimidoyl-L-glutamate in the cytosol. Imidazolonepropionase (EC 3.5.2, 3.5.2.7), no gene assigned.
- H2O + S-Ribosyl-L-homocysteine → L-Homocysteine + D-Ribose in the cytosol. 5 deoxyribos 5 ylhomocysteinase (EC 4.4.1.21), no gene assigned.
- Reduced thioredoxin + L Methionine S oxide → H2O + L-Methionine + Oxidized thioredoxin in the cytosol. L methionine S oxide reductase  trdrd (EC 1.8.4.13, 1.8.4.14), encoded by WP_028238391.1.
- Hydrogen peroxide + L-Methionine → H2O + L Methionine S oxide in the cytosol. L methionine S oxide reductase  H2O2, encoded by WP_028238391.1.

Subsystem: Amino acids and related molecules